Cyberlindnera_fabianii (ruokokoski/metabolic-NN): Propanoate metabolism
Organism: Petasospora fabianii
9 reactions and 8 genes.
The model file names no subsystems; reactions are grouped by the subsystem or pathway that their identifiers have in BiGG, VMH, KEGG or MetaCyc, so a group may be only a fragment of its pathway.

- H2O + oxaloacetate(2-) + propionyl-CoA(4-) -> (2S,3S)-2-methylcitrate(3-) + coenzyme A(4-) + H+ in the mitochondrion. propanoyl-CoA:oxaloacetate C-propanoyltransferase (thioester-hydrolysing. 1-carboxyethyl-forming);2-methylcitrate oxaloacetate-lyase (2.3.3.5), no gene assigned.
- (2S,3S)-2-methylcitrate(3-) <-> 2-methyl-cis-aconitate + H2O in the mitochondrion. (2S.3S)-2-hydroxybutane-1.2.3-tricarboxylate hydro-lyase [(Z)-but-2-ene-1.2.3-tricarboxylate-forming] (4.2.1.79), no gene assigned.
- 2-methyl-cis-aconitate + H2O <-> (2R,3S)-2-methylisocitrate(3-) in the mitochondrion. (2S.3R)-3-Hydroxybutane-1.2.3-tricarboxylate hydro-lyase (4.2.1.99), no gene assigned.
- (2R,3S)-2-methylisocitrate(3-) -> pyruvate + succinate(2-) in the mitochondrion. (2S.3R)-3-hydroxybutane-1.2.3-tricarboxylate pyruvate-lyase (succinate-forming) (4.1.3.30), no gene assigned.
- 2-oxobutanoate + coenzyme A(4-) <-> formate + propionyl-CoA(4-) in the cytosol. propanoyl-CoA:formate C-propanoyltransferase (2.3.1.54), no gene assigned.
- H2O + oxaloacetate(2-) + propionyl-CoA(4-) -> (2S,3S)-2-methylcitrate(3-) + coenzyme A(4-) + H+ in the cytosol. propanoyl-CoA:oxaloacetate C-propanoyltransferase (thioester-hydrolysing. 1-carboxyethyl-forming);2-methylcitrate oxaloacetate-lyase (2.3.3.5), encoded by A0A061B333 or A0A1V2L2H1.
- (2S,3S)-2-methylcitrate(3-) <-> 2-methyl-cis-aconitate + H2O in the cytosol. (2S.3S)-2-hydroxybutane-1.2.3-tricarboxylate hydro-lyase [(Z)-but-2-ene-1.2.3-tricarboxylate-forming] (4.2.1.79), encoded by A0A061B3F3 or A0A1V2L2Y8.
- 2-methyl-cis-aconitate + H2O <-> (2R,3S)-2-methylisocitrate(3-) in the cytosol. (2S.3R)-3-Hydroxybutane-1.2.3-tricarboxylate hydro-lyase (4.2.1.99), no gene assigned.
- (2R,3S)-2-methylisocitrate(3-) -> pyruvate + succinate(2-) in the cytosol. (2S.3R)-3-hydroxybutane-1.2.3-tricarboxylate pyruvate-lyase (succinate-forming) (4.1.3.30), encoded by A0A1V2LBN2 or A0A061B2D1 or A0A061B2T9 or A0A1V2L2L7.